Galactarate degradation in Rahnella woolbedingensis

Class: Carbohydrate acid metabolism. Proteins placed by automatic annotation (unreviewed entries).

Sub-pathway: D-glycerate from galactarate
Step 1 of 3: galactarate dehydratase (EC 4.2.1.42). Genes: garD (D6C13_18910, A0A419N4V6)
  galactarate = 5-dehydro-4-deoxy-D-glucarate + H2O [RHEA:16005]
Step 2 of 3: 2-dehydro-3-deoxyglucarate aldolase (EC 4.1.2.20). Genes: garL (D6C13_18920, A0A419N4T5)
  5-dehydro-4-deoxy-D-glucarate = 2-hydroxy-3-oxopropanoate + pyruvate [RHEA:27726]
  2-dehydro-3-deoxy-D-glucarate = 2-hydroxy-3-oxopropanoate + pyruvate [RHEA:10268]
  D-glyceraldehyde + pyruvate = 2-dehydro-3-deoxy-L-galactonate [RHEA:80055]
Step 3 of 3: 2-hydroxy-3-oxopropionate reductase (EC 1.1.1.60). Genes: garR (D6C13_18925, A0A419N4Q3)
  (R)-glycerate + NADP(+) = 2-hydroxy-3-oxopropanoate + NADPH + H(+) [RHEA:18841]
  (R)-glycerate + NAD(+) = 2-hydroxy-3-oxopropanoate + NADH + H(+) [RHEA:18845]
